L-arginine biosynthesis in Legionella septentrionalis

Class: Amino-acid biosynthesis. Proteins placed by automatic annotation (unreviewed entries).

Sub-pathway: N(2)-acetyl-L-ornithine from L-glutamate
Step 4 of 4: acetylornithine transaminase (EC 2.6.1.11). Genes: argD (EKM59_00970, A0A433JM24)
  N(2)-acetyl-L-ornithine + 2-oxoglutarate = N-acetyl-L-glutamate 5-semialdehyde + L-glutamate [RHEA:18049]

Sub-pathway: carbamoyl phosphate from bicarbonate
Step 1 of 1: carbamoyl-phosphate synthase (glutamine-hydrolyzing) (EC 6.3.5.5). Genes: carA (EKM59_00570, A0A433JMN6)
  hydrogencarbonate + L-glutamine + 2 ATP + H2O = carbamoyl phosphate + L-glutamate + 2 ADP + phosphate + 2 H(+) [RHEA:18633]
  L-glutamine + H2O = L-glutamate + NH4(+) [RHEA:15889]
Step 1 of 1: carbamoyl-phosphate synthase (glutamine-hydrolyzing) (EC 6.3.5.5); carbamoyl-phosphate synthase (ammonia) (EC 6.3.4.16). Genes: carB (EKM59_00540, A0A3S0X604)
  hydrogencarbonate + L-glutamine + 2 ATP + H2O = carbamoyl phosphate + L-glutamate + 2 ADP + phosphate + 2 H(+) [RHEA:18633]
  hydrogencarbonate + NH4(+) + 2 ATP = carbamoyl phosphate + 2 ADP + phosphate + 2 H(+) [RHEA:18029]
